A KEGG organism pathway
Organism: Saccharophagus degradans (Prokaryotes > Bacteria > other Gammaproteobacteria > Saccharophagus)
The steps and any description are KEGG's general ones. This genome's genes are matched to them by orthology.

## Reaction sequence 1 (genes listed for only part of it)
1) Acetyl-CoA + Oxaloacetate <=> Citrate. Citrate + CoA <=> Acetyl-CoA + H2O + Oxaloacetate (R00351, EC 2.3.3.1). Catalysed by citrate synthase: Sde_2111.
2) Citrate <=> cis-Aconitate. Citrate <=> cis-Aconitate + H2O (R01325, EC 4.2.1.3). Catalysed by aconitate hydratase: Sde_1991; aconitate hydratase 2 / 2-methylisocitrate dehydratase: Sde_1893.
3) cis-Aconitate <=> Isocitrate. Isocitrate <=> cis-Aconitate + H2O (R01900, EC 4.2.1.3). Catalysed by aconitate hydratase: Sde_1991; aconitate hydratase 2 / 2-methylisocitrate dehydratase: Sde_1893.
4) Isocitrate => Glyoxylate. Reaction R00479. No gene is listed for this step.
5) Acetyl-CoA + Glyoxylate => (S)-Malate. Reaction R00472 or R00473 then R10612. No gene is listed for this step.
6) (S)-Malate <=> Oxaloacetate. (S)-Malate + NAD+ <=> Oxaloacetate + NADH + H+ (R00342, EC 1.1.1.37). Catalysed by malate dehydrogenase: Sde_1659.

## Further reactions
Acetyl-CoA => Acetoacetyl-CoA. 2 Acetyl-CoA <=> CoA + Acetoacetyl-CoA (R00238, EC 2.3.1.9). Catalysed by acetyl-CoA C-acetyltransferase: Sde_3149.
Acetoacetyl-CoA => (R)-3-Hydroxybutanoyl-CoA. (R)-3-Hydroxybutanoyl-CoA + NADP+ <=> Acetoacetyl-CoA + NADPH + H+ (R01977, EC 1.1.1.36). Catalysed by acetoacetyl-CoA reductase: Sde_1330.
2-Phosphoglycolate => Glycolate. 2-Phosphoglycolate + H2O <=> Glycolate + Orthophosphate (R01334, EC 3.1.3.18). Catalysed by phosphoglycolate phosphatase: Sde_1621.
Hydrogen peroxide => Oxygen. 2 Hydrogen peroxide <=> Oxygen + 2 H2O (R00009, EC 1.11.1.6). Catalysed by catalase: Sde_0830.
Glycine => L-Serine. 5,10-Methylenetetrahydrofolate + Glycine + H2O <=> Tetrahydrofolate + L-Serine (R00945, EC 2.1.2.1). Catalysed by glycine hydroxymethyltransferase: Sde_0417.
D-Glycerate => 3-Phospho-D-glycerate. ATP + D-Glycerate <=> ADP + 3-Phospho-D-glycerate (R01514, EC 2.7.1.31). Catalysed by D-glycerate 3-kinase: Sde_3207.
Glycine => Ammonia. Glycine + Tetrahydrofolate + NAD+ <=> 5,10-Methylenetetrahydrofolate + Ammonia + CO2 + NADH + H+ (R01221, EC 1.4.1.27). Catalysed by glycine cleavage system P protein (glycine dehydrogenase): Sde_2476; dihydrolipoyl dehydrogenase: Sde_2104; glycine cleavage system T protein (aminomethyltransferase): Sde_0338; glycine cleavage system H protein: Sde_0339.
Glycolaldehyde <=> Glycolate. Glycolaldehyde + NAD+ + H2O <=> Glycolate + NADH + H+ (R01333, EC 1.2.1.21). Catalysed by lactaldehyde dehydrogenase / glycolaldehyde dehydrogenase: Sde_2645.
L-Glutamate => L-Glutamine. ATP + L-Glutamate + Ammonia <=> ADP + Orthophosphate + L-Glutamine (R00253, EC 6.3.1.2). Catalysed by glutamine synthetase: Sde_0502.
Acetate => Acetyl-CoA. ATP + Acetate + CoA <=> AMP + Diphosphate + Acetyl-CoA (R00235, EC 6.2.1.1). Catalysed by acetyl-CoA synthetase: Sde_1067.
4-Hydroxy-2-oxoglutarate <=> Pyruvate + Glyoxylate (R00470, EC 4.1.3.42). Catalysed by 2-dehydro-3-deoxyphosphogluconate aldolase / (4S)-4-hydroxy-2-oxoglutarate aldolase: Sde_1382.
N-Formylderivatives => Formate. Formamide + H2O <=> Formate + Ammonia (R00524, EC 3.5.1.49). Catalysed by formamidase: Sde_2970.
N-Formylderivatives => Formate. 10-Formyltetrahydrofolate + H2O <=> Formate + Tetrahydrofolate (R00944, EC 3.5.1.10). Catalysed by formyltetrahydrofolate deformylase: Sde_2376.

This pathway is Glyoxylate and dicarboxylate metabolism - Saccharophagus degradans.
KEGG pathway sde00630
Class: Metabolism > Carbohydrate metabolism

## Modules complete in this genome
Glycine cleavage system (M00621)
